Guanine degradation in Rhizophagus clarus

Class: Purine metabolism. Proteins placed by automatic annotation (unreviewed entries).

Sub-pathway: xanthine from guanine
Step 1 of 1: guanine deaminase (EC 3.5.4.3). Genes: RclHR1_12650005 (A0A2Z6QCI2)
  guanine + H2O + H(+) = xanthine + NH4(+) [RHEA:14665]
